# Cell wall organisation > cutin and suberin > cuticular lipid formation > alkane-forming pathway > CER1-CER3 alkane-forming complex

Organism: Medicago truncatula
Source: MapMan bin assignment (PLAZA 5.0)

Cell wall organisation > cutin and suberin > cuticular lipid formation > alkane-forming pathway > CER1-CER3 alkane-forming complex > aldehyde decarbonylase component CER1 (7):
- Medtr4g054150
- Medtr7g090140
- Medtr8g009560
- Medtr7g090100
- Medtr7g090120
- Medtr8g009590
- Medtr4g054290

Cell wall organisation > cutin and suberin > cuticular lipid formation > alkane-forming pathway > CER1-CER3 alkane-forming complex > aldehyde-generating component CER3 (1):
- Medtr4g129630

Cell wall organisation > cutin and suberin > cuticular lipid formation > alkane-forming pathway > CER1-CER3 alkane-forming complex > electron supply module (10):
Medtr3g079510, Medtr3g092095, Medtr3g102780, Medtr3g479590, Medtr4g022350, Medtr5g045630, Medtr7g087090, Medtr7g117990, Medtr8g027080, Medtr8g044160

Identifier: 21.9.1.7.1
Parent bin: Cell wall organisation > cutin and suberin > cuticular lipid formation > alkane-forming pathway
Child terms with annotated genes: Cell wall organisation > cutin and suberin > cuticular lipid formation > alkane-forming pathway > CER1-CER3 alkane-forming complex > aldehyde decarbonylase component CER1 (7); Cell wall organisation > cutin and suberin > cuticular lipid formation > alkane-forming pathway > CER1-CER3 alkane-forming complex > aldehyde-generating component CER3 (1); Cell wall organisation > cutin and suberin > cuticular lipid formation > alkane-forming pathway > CER1-CER3 alkane-forming complex > electron supply module (10)
